Pathway: Arginine and proline metabolism - Salvelinus sp. IW2-2015 (Arctic char)
KEGG pathway salp00330
Organism: Salvelinus sp. IW2-2015 (Arctic char) (Eukaryotes > Animals > Fishes > other Teleostei)
Genes are placed on KEGG's reference pathway by orthology. The organism may not use every step.
Class: Metabolism > Amino acid metabolism

Proline metabolism (module M00972, complete in this genome):
Step 1: L-Ornithine <=> L-Glutamate 5-semialdehyde. L-Ornithine + 2-Oxoglutarate <=> L-Glutamate 5-semialdehyde + L-Glutamate (R00667, EC 2.6.1.13). Catalysed by ornithine--oxo-acid transaminase: 112076760.
Step 2: L-Glutamate 5-semialdehyde <=> (S)-1-Pyrroline-5-carboxylate. L-Glutamate 5-semialdehyde <=> (S)-1-Pyrroline-5-carboxylate + H2O (R03314). Non-enzymatic.
Step 3: (S)-1-Pyrroline-5-carboxylate <=> L-Proline. L-Proline + NAD+ <=> (S)-1-Pyrroline-5-carboxylate + NADH + H+ (R01248, EC 1.5.1.2). Catalysed by pyrroline-5-carboxylate reductase: 111975467, 112074414. Alternatively: L-Proline + NADP+ <=> (S)-1-Pyrroline-5-carboxylate + NADPH + H+ (R01251, EC 1.5.1.2). Catalysed by pyrroline-5-carboxylate reductase: 111975467, 112074414.
Step 4: L-Proline => (S)-1-Pyrroline-5-carboxylate. L-Proline + Quinone <=> (S)-1-Pyrroline-5-carboxylate + Hydroquinone (R01253, EC 1.5.5.2). Catalysed by proline dehydrogenase: 111961452, prodhb (111975162), 111981949.

Creatine pathway (module M00047, complete in this genome):
Step 1: L-Arginine <=> Guanidinoacetate. L-Arginine + Glycine <=> L-Ornithine + Guanidinoacetate (R00565, EC 2.1.4.1). Catalysed by glycine amidinotransferase: gatm (112072607).
Step 2: Guanidinoacetate => Creatine. S-Adenosyl-L-methionine + Guanidinoacetate <=> S-Adenosyl-L-homocysteine + Creatine (R01883, EC 2.1.1.2). Catalysed by guanidinoacetate N-methyltransferase: gamt (111952574), 111975887.
Step 3: Creatine => Phosphocreatine. ATP + Creatine <=> ADP + Phosphocreatine (R01881, EC 2.7.3.2). Catalysed by creatine kinase: 111954378, 111961372, 111963358, ckba (111968640), 111972050, 111981092, 112068359; creatine kinase M-type: ckmb (111949530), 111949783, 111950375, 111950603, zgc:172076 (111955384), 111980695.
Step 4: Phosphocreatine => Creatinine. Phosphocreatine <=> Creatinine + Orthophosphate (R07420). Non-enzymatic.

Proline biosynthesis, glutamate => proline (module M00015, complete in this genome):
Step 1: L-Glutamate => L-Glutamyl 5-phosphate. ATP + L-Glutamate <=> ADP + L-Glutamyl 5-phosphate (R00239, EC 2.7.2.11). Catalysed by delta-1-pyrroline-5-carboxylate synthetase: 111967694, 111978098, 111978158.
Step 2: L-Glutamyl 5-phosphate => L-Glutamate 5-semialdehyde. L-Glutamate 5-semialdehyde + Orthophosphate + NADP+ <=> L-Glutamyl 5-phosphate + NADPH + H+ (R03313, EC 1.2.1.41). Catalysed by delta-1-pyrroline-5-carboxylate synthetase: 111967694, 111978098, 111978158.
Step 3: L-Glutamate 5-semialdehyde <=> (S)-1-Pyrroline-5-carboxylate. L-Glutamate 5-semialdehyde <=> (S)-1-Pyrroline-5-carboxylate + H2O (R03314). Non-enzymatic.
Step 4: (S)-1-Pyrroline-5-carboxylate <=> L-Proline. Reaction R01251 (111975467, 112074414), as in step 3 of module M00972.

Polyamine biosynthesis, arginine => ornithine => putrescine (module M00134, complete in this genome):
Step 1: L-Arginine => L-Ornithine. L-Arginine + H2O <=> L-Ornithine + Urea (R00551, EC 3.5.3.1). Catalysed by arginase: arg1 (111967736), 111978556, arg2 (112077245).
Step 2: L-Ornithine => Putrescine. L-Ornithine <=> Putrescine + CO2 (R00670, EC 4.1.1.17). Catalysed by ornithine decarboxylase: 111963390, 111968602.

GABA biosynthesis, eukaryotes, putrescine => GABA (module M00135, complete in this genome):
Step 1: Putrescine => N-Acetylputrescine. Reaction R01156. No gene is listed for this step.
Step 2: N-Acetylputrescine => N4-Acetylaminobutanal. N-Acetylputrescine + H2O + Oxygen <=> N4-Acetylaminobutanal + Ammonia + Hydrogen peroxide (R04025, EC 1.4.3.4). Catalysed by monoamine oxidase: 111980245.
Step 3: N4-Acetylaminobutanal => 4-Acetamidobutanoate. N4-Acetylaminobutanal + NAD+ + H2O <=> 4-Acetamidobutanoate + NADH + H+ (R05050, EC 1.2.1.3). Catalysed by aldehyde dehydrogenase (NAD+): 111950330, 111964887, 111967313, aldh16a1 (111980446), 112074184, 112074291; aldehyde dehydrogenase family 9 member A1: aldh9a1b (111956650), aldh9a1a.1 (111975454); aldehyde dehydrogenase family 7 member A1: aldh7a1 (111961923).
Step 4: 4-Acetamidobutanoate => 4-Aminobutanoate. Reaction R01987. No gene is listed for this step.

Polyamine biosynthesis, arginine => agmatine => putrescine => spermidine (module M00133, partly present):
Step 1: L-Arginine => Agmatine. Reaction R00566. No gene is listed for this step.
Step 2: Agmatine => Putrescine. Reaction R01157. No gene is listed for this step.
Step 3: New starting compound: S-Adenosyl-L-methionine => S-Adenosylmethioninamine. S-Adenosyl-L-methionine + H+ <=> S-Adenosylmethioninamine + CO2 (R00178, EC 4.1.1.50). Catalysed by S-adenosylmethionine decarboxylase: 111954595, 112068183.
Step 4: S-Adenosylmethioninamine + Putrescine => Spermidine. S-Adenosylmethioninamine + Putrescine <=> 5'-Methylthioadenosine + Spermidine (R01920, EC 2.5.1.16). Catalysed by spermidine synthase: srm (111966479).

Further reactions:
  L-Glutamate 5-semialdehyde => L-Glutamate. L-Glutamate 5-semialdehyde + NADP+ + H2O <=> L-Glutamate + NADPH + H+ (R13148, EC 1.2.1.88). Catalysed by 1-pyrroline-5-carboxylate dehydrogenase: aldh4a1 (111967642), 111970005.
  L-Arginine => N(omega)-Hydroxyarginine. L-Arginine + Oxygen + NADPH + H+ <=> N(omega)-Hydroxyarginine + NADP+ + H2O (R00558, EC 1.14.13.39). Catalysed by nitric-oxide synthase, brain: 111958203, nos1 (111974596); nitric-oxide synthase, inducible: 111949918, nos2b (111960727).
  N(omega)-Hydroxyarginine => Nitric oxide. NADPH + 2 N(omega)-Hydroxyarginine + 2 Oxygen + H+ <=> NADP+ + 2 Nitric oxide + 2 L-Citrulline + 2 H2O (R00111, EC 1.14.13.39). Catalysed by nitric-oxide synthase, brain: 111958203, nos1; nitric-oxide synthase, inducible: 111949918, nos2b.
  4-Guanidinobutanoate <=> 4-Aminobutanoate. 4-Guanidinobutanoate + H2O <=> 4-Aminobutanoate + Urea (R01990, EC 3.5.3.7). Catalysed by taurocyamine/4-guanidinobutanoate/3-guanidinopropanoate hydrolase: agmat (111976417).
  4-Aminobutanoate => 4-Guanidinobutanoate. L-Arginine + 4-Aminobutanoate <=> L-Ornithine + 4-Guanidinobutanoate (R01989, EC 2.1.4.1). Catalysed by glycine amidinotransferase: gatm.
  4-Aminobutanoate <=> Homocarnosine. ATP + L-Histidine + 4-Aminobutanoate <=> ADP + Orthophosphate + Homocarnosine (R01991, EC 6.3.2.11). Catalysed by carnosine synthase: 112069063.
  4-Aminobutanoate => Homocarnosine. Homocarnosine + H2O <=> 4-Aminobutanoate + L-Histidine (R01992, EC 3.4.13.18, 3.4.13.20). Catalysed by beta-Ala-His dipeptidase: 111964936, 112068906; cytosolic nonspecific dipeptidase: 111955262, 111955733.
  Putrescine => 4-Aminobutyraldehyde. Putrescine + Oxygen + H2O <=> 4-Aminobutyraldehyde + Ammonia + Hydrogen peroxide (R01151, EC 1.4.3.22). Catalysed by diamine oxidase: aoc1 (111953200), 111972976.
  4-Aminobutyraldehyde => 4-Aminobutanoate. 4-Aminobutyraldehyde + NADP+ + H2O <=> 4-Aminobutanoate + NADPH + H+ (R01986, EC 1.2.1.3). Catalysed by aldehyde dehydrogenase (NAD+): 111950330, 111964887, 111967313, aldh16a1, 112074184, 112074291; aldehyde dehydrogenase family 9 member A1: aldh9a1b, aldh9a1a.1; aldehyde dehydrogenase family 7 member A1: aldh7a1.
  4-Aminobutyraldehyde => 4-Aminobutanoate. 4-Aminobutyraldehyde + NAD+ + H2O <=> 4-Aminobutanoate + NADH + H+ (R02549, EC 1.2.1.3). Catalysed by aldehyde dehydrogenase (NAD+): 111950330, 111964887, 111967313, aldh16a1, 112074184, 112074291; aldehyde dehydrogenase family 9 member A1: aldh9a1b, aldh9a1a.1; aldehyde dehydrogenase family 7 member A1: aldh7a1.
  Putrescine => N-Acetylputrescine. Acetyl-CoA + Putrescine <=> CoA + N-Acetylputrescine (R01154, EC 2.3.1.57). Catalysed by diamine N-acetyltransferase: sat1a.2 (111950584), 111953321, sat2a.1 (111953787), sat2b (111962036), 111964325, 111972840, 112072131.
  S-Adenosylmethioninamine + Spermidine => Spermine. S-Adenosylmethioninamine + Spermidine <=> 5'-Methylthioadenosine + Spermine (R02869, EC 2.5.1.22). Catalysed by spermine synthase: sms (111950654), 111964261.
  Spermine => Spermidine. Spermine + Oxygen + H2O <=> Spermidine + 3-Aminopropanal + Hydrogen peroxide (R09076, EC 1.5.3.16). Catalysed by spermine oxidase: 111958459, 111964352.
  L-Glutamate 5-semialdehyde => L-Glutamate. L-Glutamate 5-semialdehyde + NAD+ + H2O <=> L-Glutamate + NADH + H+ (R00245, EC 1.2.1.88). Catalysed by 1-pyrroline-5-carboxylate dehydrogenase: aldh4a1, 111970005.
  (S)-1-Pyrroline-5-carboxylate => L-Glutamate. (S)-1-Pyrroline-5-carboxylate + NAD+ + 2 H2O <=> L-Glutamate + NADH + H+ (R00707, EC 1.2.1.88). Catalysed by 1-pyrroline-5-carboxylate dehydrogenase: aldh4a1, 111970005.
  L-Proline => Hydroxyproline. L-Proline + 2-Oxoglutarate + Oxygen <=> Hydroxyproline + Succinate + CO2 (R01252, EC 1.14.11.2). Catalysed by prolyl 4-hydroxylase: p4ha3 (111949666), 111951094, 111951888, p4ha1a (111967735), 111977933, 111978554, 111979953, 111981223, 112080499.
  Hydroxyproline => L-1-Pyrroline-3-hydroxy-5-carboxylate. Hydroxyproline + Quinone <=> L-1-Pyrroline-3-hydroxy-5-carboxylate + Hydroquinone (R03295, EC 1.5.5.3). Catalysed by hydroxyproline dehydrogenase: prodh2 (111976348).
  L-1-Pyrroline-3-hydroxy-5-carboxylate => Hydroxyproline. Hydroxyproline + NAD+ <=> L-1-Pyrroline-3-hydroxy-5-carboxylate + NADH + H+ (R03291, EC 1.5.1.2). Catalysed by pyrroline-5-carboxylate reductase: 111975467, 112074414.
  L-1-Pyrroline-3-hydroxy-5-carboxylate => Hydroxyproline. Hydroxyproline + NADP+ <=> L-1-Pyrroline-3-hydroxy-5-carboxylate + NADPH + H+ (R03293, EC 1.5.1.2). Catalysed by pyrroline-5-carboxylate reductase: 111975467, 112074414.
  L-4-Hydroxyglutamate semialdehyde => L-erythro-4-Hydroxyglutamate. L-erythro-4-Hydroxyglutamate + NADH + H+ <=> L-4-Hydroxyglutamate semialdehyde + NAD+ + H2O (R05051, EC 1.2.1.88). Catalysed by 1-pyrroline-5-carboxylate dehydrogenase: aldh4a1, 111970005.
  L-erythro-4-Hydroxyglutamate => (4R)-4-Hydroxy-2-oxoglutarate. L-erythro-4-Hydroxyglutamate + 2-Oxoglutarate <=> (4R)-4-Hydroxy-2-oxoglutarate + L-Glutamate (R05052, EC 2.6.1.1). Catalysed by aspartate aminotransferase, cytoplasmic: got1l1 (111957496), got1 (111978120), 112072820, 112079175; aspartate aminotransferase, mitochondrial: 111952576, 111962380, 111969421, 111974112.
  (4R)-4-Hydroxy-2-oxoglutarate => Glyoxylate + Pyruvate. (4R)-4-Hydroxy-2-oxoglutarate <=> Pyruvate + Glyoxylate (R00471, EC 4.1.3.16). Catalysed by 4-hydroxy-2-oxoglutarate aldolase: hoga1 (112079381).
  L-1-Pyrroline-3-hydroxy-5-carboxylate => L-erythro-4-Hydroxyglutamate. L-1-Pyrroline-3-hydroxy-5-carboxylate + NAD+ + 2 H2O <=> L-erythro-4-Hydroxyglutamate + NADH + H+ (R04444, EC 1.2.1.88). Catalysed by 1-pyrroline-5-carboxylate dehydrogenase: aldh4a1, 111970005.
  L-1-Pyrroline-3-hydroxy-5-carboxylate => L-erythro-4-Hydroxyglutamate. L-1-Pyrroline-3-hydroxy-5-carboxylate + NADP+ + 2 H2O <=> L-erythro-4-Hydroxyglutamate + NADPH + H+ (R04445, EC 1.2.1.88). Catalysed by 1-pyrroline-5-carboxylate dehydrogenase: aldh4a1, 111970005.
  D-Proline => 1-Pyrroline-2-carboxylate. D-Proline + Oxygen <=> 1-Pyrroline-2-carboxylate + Hydrogen peroxide (R02894, EC 1.4.3.3). Catalysed by D-amino-acid oxidase: dao (111957687).
  trans-3-Hydroxy-L-proline => 1-Pyrroline-2-carboxylate. trans-3-Hydroxy-L-proline <=> 1-Pyrroline-2-carboxylate + H2O (R04374, EC 4.2.1.77). Catalysed by trans-L-3-hydroxyproline dehydratase: l3hypdh (111954005).

Modules complete in this genome:
  Polyamine biosynthesis, arginine => ornithine => putrescine (M00134)
  GABA biosynthesis, eukaryotes, putrescine => GABA (M00135)
  Creatine pathway (M00047)
  Proline biosynthesis, glutamate => proline (M00015)
  Proline degradation, proline => glutamate (M00970)
  Proline metabolism (M00972)
